Lipopolysaccharide biosynthesis - Syntrophotalea carbinolica
KEGG pathway pca00540
Organism: Syntrophotalea carbinolica (Prokaryotes > Bacteria > Thermodesulfobacteriota > Syntrophotalea)
Derived from the reference map by orthology, which does not show that the pathway is active here.
Class: Metabolism > Glycan biosynthesis and metabolism

Lipopolysaccharide (LPS) is the major component of the outer membrane of Gram-negative bacteria consisting of three domains: a hydrophobic anchor called lipid A, a non-repeating core oligosaccharide (OS) and a repetitive glycan polymer called O-antigen or O-polysaccharide (O-PS). The enzymes for the biosynthesis of lipid A are well conserved among Gram-negative bacterial species. The core OS connecting lipid A with O-antigen is divided into inner and outer parts. Five core types, K-12 and R1-R4, are identified in Escherichia coli, with the common inner part composed of Kdo (ketodeoxyoctulosonic acid) and Hep (heptose) residues and the outer part made of various sugar residues. O-antigen is the most variable part used for serotyping of pathogenic Escherichia coli, where about 170 types are known. All three domains are involved in toxicity, pathogenicity, antimicrobial resistance and other activities.

## KDO2-lipid A biosynthesis, Raetz pathway, LpxL-LpxM type (module M00060, partly present)
Step 1: UDP-N-acetyl-alpha-D-glucosamine => UDP-3-O-(3-hydroxytetradecanoyl)-N-acetylglucosamine. (3R)-3-Hydroxytetradecanoyl-[acyl-carrier protein] + UDP-N-acetyl-alpha-D-glucosamine <=> Acyl-carrier protein + UDP-3-O-(3-hydroxytetradecanoyl)-N-acetylglucosamine (R04567, EC 2.3.1.129). Catalysed by UDP-N-acetylglucosamine acyltransferase: lpxA-1 (Pcar_1255), lpxA-2 (Pcar_1495).
Step 2: UDP-3-O-(3-hydroxytetradecanoyl)-N-acetylglucosamine => UDP-3-O-(3-hydroxytetradecanoyl)-D-glucosamine. UDP-3-O-(3-hydroxytetradecanoyl)-N-acetylglucosamine + H2O <=> UDP-3-O-(3-hydroxytetradecanoyl)-D-glucosamine + Acetate (R04587, EC 3.5.1.108). Catalysed by UDP-3-O-[3-hydroxymyristoyl] N-acetylglucosamine deacetylase: lpxC (Pcar_2343).
Step 3: UDP-3-O-(3-hydroxytetradecanoyl)-D-glucosamine => UDP-2,3-bis(3-hydroxytetradecanoyl)glucosamine. UDP-3-O-(3-hydroxytetradecanoyl)-D-glucosamine + (3R)-3-Hydroxytetradecanoyl-[acyl-carrier protein] <=> UDP-2,3-bis(3-hydroxytetradecanoyl)glucosamine + Acyl-carrier protein (R04550, EC 2.3.1.191). Catalysed by UDP-3-O-[3-hydroxymyristoyl] glucosamine N-acyltransferase: lpxD (Pcar_1253).
Step 4: UDP-2,3-bis(3-hydroxytetradecanoyl)glucosamine => Lipid X. UDP-2,3-bis(3-hydroxytetradecanoyl)glucosamine + H2O <=> UMP + Lipid X (R04549, EC 3.6.1.54). Catalysed by UDP-2,3-diacylglucosamine hydrolase: lpxH (Pcar_1978).
Step 5: UDP-2,3-bis(3-hydroxytetradecanoyl)glucosamine + Lipid X => Lipid A disaccharide. UDP-2,3-bis(3-hydroxytetradecanoyl)glucosamine + Lipid X <=> UDP + Lipid A disaccharide (R04606, EC 2.4.1.182). Catalysed by lipid-A-disaccharide synthase: lpxB (Pcar_1258).
Step 6: Lipid A disaccharide => 2,3,2'3'-Tetrakis(3-hydroxytetradecanoyl)-D-glucosaminyl-1,6-beta-D-glucosamine 1,4'-bisphosphate. ATP + Lipid A disaccharide <=> ADP + 2,3,2'3'-Tetrakis(3-hydroxytetradecanoyl)-D-glucosaminyl-1,6-beta-D-glucosamine 1,4'-bisphosphate (R04657, EC 2.7.1.130). Catalysed by tetraacyldisaccharide 4'-kinase: lpxK (Pcar_1261).
Step 7: 2,3,2'3'-Tetrakis(3-hydroxytetradecanoyl)-D-glucosaminyl-1,6-beta-D-glucosamine 1,4'-bisphosphate => 3-Deoxy-D-manno-octulosonyl-lipid IV(A). 2,3,2'3'-Tetrakis(3-hydroxytetradecanoyl)-D-glucosaminyl-1,6-beta-D-glucosamine 1,4'-bisphosphate + CMP-3-deoxy-D-manno-octulosonate <=> 3-Deoxy-D-manno-octulosonyl-lipid IV(A) + CMP (R04658, EC 2.4.99.12). Catalysed by 3-deoxy-D-manno-octulosonic-acid transferase: kdtA (Pcar_1260).
Step 8: 3-Deoxy-D-manno-octulosonyl-lipid IV(A) => KDO2-lipid IVA. 3-Deoxy-D-manno-octulosonyl-lipid IV(A) + CMP-3-deoxy-D-manno-octulosonate <=> KDO2-lipid IVA + CMP (R05074, EC 2.4.99.13). Catalysed by 3-deoxy-D-manno-octulosonic-acid transferase: kdtA.
Step 9: KDO2-lipid IVA => Lauroyl-KDO2-lipid IV(A). Reaction R05146. No gene is listed for this step.
Step 10: Lauroyl-KDO2-lipid IV(A) => KDO2-lipid A. Reaction R05075. No gene is listed for this step.

## Further reactions
1-Dephospho-KDO2-lipid A => 1-PEtN-KDO2-lipid A. Phosphatidylethanolamine + 1-Dephospho-KDO2-lipid A <=> Diacylglycerol + 1-PEtN-KDO2-lipid A (R12202, EC 2.7.8.43). Catalysed by lipid A ethanolaminephosphotransferase: eptA (Pcar_1724).
KDO2-lipid A => KDO2-lipid A 1-(2-aminoethyl diphosphate). Phosphatidylethanolamine + KDO2-lipid A <=> Diacylglycerol + KDO2-lipid A 1-(2-aminoethyl diphosphate) (R11555, EC 2.7.8.43). Catalysed by lipid A ethanolaminephosphotransferase: eptA.
KDO2-lipid A 1-(2-aminoethyl diphosphate) => KDO2-lipid A 1,4'-bis(2-aminoethyl diphosphate). Phosphatidylethanolamine + KDO2-lipid A 1-(2-aminoethyl diphosphate) <=> Diacylglycerol + KDO2-lipid A 1,4'-bis(2-aminoethyl diphosphate) (R11557, EC 2.7.8.43). Catalysed by lipid A ethanolaminephosphotransferase: eptA.
3-Deoxy-D-manno-octulosonyl-lipid IV(A) + CMP-3-deoxy-D-manno-octulosonate <=> Di[3-deoxy-D-manno-octulosonyl]-lipid IV(A) + CMP (R06285, EC 2.4.99.13). Catalysed by 3-deoxy-D-manno-octulosonic-acid transferase: kdtA.

## Other genes on the map
Pcar_1264: ADP-heptose--lipopolysaccharide heptosyltransferase [K02841; EC 2.4.99.23]
Pcar_1263: ADP-heptose--lipopolysaccharide heptosyltransferase [K02843; EC 2.4.99.24]
Pcar_1274: glycosyltransferase [K02844; EC 2.4.1.-]
Pcar_2597: glycosyltransferase [K02844; EC 2.4.1.-]
Pcar_1275: lipopolysaccharide kinase [K02848; EC 2.7.1.235]
